CRM1 export pathway
Pan paniscus, Rat Genome Database Pathway Ontology annotations

CRM1 export pathway is involved in trafficking a subset of mRNA as well as other RNA particles. Depending on the adaptor proteins that recruit CRM1 to cargo, there are several routes of export.

Identifier: PW:0001626
Parent terms: is a mRNA nuclear export pathway
Evidence codes: ISO sequence orthology

Genes annotated directly (12):
- NXF3 (nuclear RNA export factor 3): ISO PMID:23583578
- NUP98 (nucleoporin 98 and 96 precursor): ISO PMID:23583578
- LRPPRC (leucine rich pentatricopeptide repeat containing): ISO PMID:23583578
- RAN (RAN, member RAS oncogene family): ISO PMID:23583578
- ELAVL1 (ELAV like RNA binding protein 1): ISO PMID:23583578
- EIF4E (eukaryotic translation initiation factor 4E): ISO PMID:23583578
- XPO1 (exportin 1): ISO PMID:23583578
- ANP32B (acidic nuclear phosphoprotein 32 family member B): ISO PMID:23583578
- RANGAP1 (Ran GTPase activating protein 1): ISO PMID:23583578
- RANBP1 (RAN binding protein 1): ISO PMID:23583578
- LOC100989340 (E3 SUMO-protein ligase RanBP2): ISO PMID:23583578
- ANP32A (acidic nuclear phosphoprotein 32 family member A): ISO PMID:23583578
